Type III secretion system in Anaerostipes hadrus BPB5

Genome GCF_001998765.1 (Clostridia); 2 of 37 orthologous groups present.

- MltE, Lytic murein transglycosylase or regulatory protein (may contain LysM/invasin domain), includes type III secretion system proteins IagB/IpgF/YsaH (COG0741): DO83_RS14265 (WP_077327267.1, 399 aa)
- YopM, Type III secretion system effector YopM, contains leucine-rich repeats (COG4886): DO83_RS04760 (WP_077325880.1, 967 aa), DO83_RS04765 (WP_242950274.1, 779 aa)
Not found in this genome: FlgN (COG3418), LcrH (COG6021), LcrQ (COG6030), SctA (COG6009), SctB (COG6010), SctD (COG6011), SctE (COG5613), SctF (COG6012), SctG (COG3126), SctI (COG6013), SctJ (COG4669), SctK (COG6014), SctL (COG1317), SctN (COG1157), SctO (COG6015), SctP (COG6016), SctQ (COG1886), SctR (COG4790), SctS (COG4794), SctT (COG4791), SctU (COG4792), SctV (COG4789), SctW (COG6017), SycN (COG6023), TyeA (COG6024), YlqH (COG2257), YopE (COG6025), YopH (COG5599), YopP (COG6026), YopR (COG6028), YopT (COG6029), YscB (COG6020), YscE (COG6019), YscG (COG6018), YscX (COG6022)
